Pathway: Biosynthesis of various plant secondary metabolites - Methylomonas montana
KEGG pathway mmot00999
Organism: Methylomonas montana (Prokaryotes > Bacteria > other Gammaproteobacteria > Methylomonas)
Derived from the reference map by orthology, which does not show that the pathway is active here.
Class: Metabolism > Biosynthesis of other secondary metabolites

Reactions
* L-Methionine => S-Adenosyl-L-methionine. Orthophosphate + Diphosphate + S-Adenosyl-L-methionine <=> ATP + L-Methionine + H2O (R00177, EC 2.5.1.6). Catalysed by S-adenosylmethionine synthetase: metK (QZJ86_03045).
* cis-beta-D-Glucosyl-2-hydroxycinnamate => cis-2-Hydroxycinnamate. cis-beta-D-Glucosyl-2-hydroxycinnamate + H2O <=> cis-2-Hydroxycinnamate + D-Glucose (R04998, EC 3.2.1.21). Catalysed by beta-glucosidase: QZJ86_10145.
* 3-Dehydroshikimate => 3,5-Dehydroshikimate. 3-Dehydroshikimate + NADP+ <=> 3,5-Dehydroshikimate + NADPH + H+ (R12885, EC 1.1.1.25). Catalysed by shikimate dehydrogenase: aroE (QZJ86_02645).
